Organism: Rattus norvegicus (translated from human by orthology)

Regulation collected from pathway and interaction resources:
- Prkcb (Protein kinase C beta type) acts on [this gene product] [PhosphoSite, iPTMnet; PMID 18343535]
- Signalling regulators without a cited paper, each activates [this gene product]: A0A8I5ZW83, Crh, Ghrh, Txlng [Wang]
- Signalling regulators without a cited paper, each inhibits [this gene product]: A0A8I6G4B8, Ins1 [Wang]; Leap2 [CellChatDB-cofactors]
- A0A8I5ZW83 induces transcription of [this gene product] [ExTRI, NTNU.Curated; PMID 19327128]
- Phosphorylation at Ser41 by Prkcb [PhosphoSite]

Target: Ghrl
Identifier: Q9QYH7
Protein name: Appetite-regulating hormone